Arachidonic acid metabolism in Dietzia cercidiphylli
Subsystem of 498199.7 (emmamglass/ProbioticsAndWomensHealth), a genome-scale metabolic model of Dietzia cercidiphylli. It holds 6 reactions and 5 genes.
The model file names no subsystems; reactions are grouped by the subsystem or pathway that their identifiers have in BiGG, VMH, KEGG or MetaCyc, so a group may be only a fragment of its pathway.
Gene identifiers with a prefix, such as dpc:A6048_16800, appear to be sequence matches in KEGG and can belong to other species.

reaction | equation | compartment | EC | gene rule | PMID
Glutathione: 15-HPETE oxidoreductase | 2 GSH + 15(S)-HPETE -> Oxidized glutathione + 15(S)-HETE + H2O | cytosol | 1.11.1.9 | dpc:A6048_16800 or diz:CT688_03605 or kpl:KPaMU14_00840 | -
Glutathione: 5-HPETE oxidoreductase | 5(S)-HPETE + 2 GSH -> 5-HETE + H2O + Oxidized glutathione | cytosol | 1.11.1.9 | dpc:A6048_16800 or diz:CT688_03605 or kpl:KPaMU14_00840 | -
5,6-EET hydrolase | 5,6-DHET -> 5,6-EET + H2O | cytosol | 3.3.2.10 | tbh:Tbon_07320 or masy:DPH57_08340 | -
11,12-EET hydrolase | 11,12-DHET -> 11,12-EET + H2O | cytosol | 3.3.2.10 | tbh:Tbon_07320 or masy:DPH57_08340 | -
8,9-EET hydrolase | 8,9-DHET -> 8,9-EET + H2O | cytosol | 3.3.2.10 | tbh:Tbon_07320 or masy:DPH57_08340 | -
14,15-EET hydrolase | 14,15-DHET -> 14,15-EET + H2O | cytosol | 3.3.2.10 | tbh:Tbon_07320 or masy:DPH57_08340 | -

Genes: dpc:A6048_16800, diz:CT688_03605, kpl:KPaMU14_00840, tbh:Tbon_07320, masy:DPH57_08340